# Phytohormone action > auxin > transport > auxin efflux transporter (ABCB19)

Organism: Eragrostis curvula
Source: MapMan bin assignment (PLAZA 5.0)

Genes assigned to this bin (2):
- EJB05_37631
- EJB05_54124

Identifier: 11.2.4.3
Parent bin: Phytohormone action > auxin > transport
